Biosynthesis of unsaturated fatty acids in Anopheles gambiae str. PEST
Subsystem of Path2Models BMID000000141627, a genome-scale metabolic model of Anopheles gambiae str. PEST. It holds 16 reactions and 23 genes.
The model assigns no subsystems; reactions are grouped by the KEGG pathway of their KEGG reaction, so a group may be only a fragment of its pathway. Arrows are two-way because the pipeline did not curate directions.

1. R07762 (MNXR36453_i), EC 2.3.1.179, 2.3.1.199, 2.3.1.41
   CO(2) + 3-Oxostearoyl-[acp] + holo-[acyl-carrier protein] <=> carboxyacetyl-[acyl-carrier protein] + palmitoyl-[acyl-carrier protein]  (intracellular)
   Genes: AgaP_AGAP002809

2. Palmitoyl-CoA hydrolase (MNXR1988_i), EC 3.1.2.2, 3.1.2.22
   H2O + palmitoyl-CoA <=> H(+) + palmitate + CoA  (intracellular)
   Genes: AgaP_AGAP001058 or AgaP_AGAP009695 or AgaP_AGAP003623 or AgaP_AGAP008596 or AgaP_AGAP011603

3. R07952 (MNXR44312_i), EC 1.1.1.211
   H(+) + NADH(2-) + (6Z,9Z,12Z,15Z,18Z)-3-Oxotetracosapenta-6,9,12,15,18-enoyl-CoA <=> NAD(+) + (6Z,9Z,12Z,15Z,18Z)-3-Hydroxytetracosapenta-6,9,12,15,18-enoyl-CoA  (intracellular)
   Genes: AgaP_AGAP007784

4. R07951 (MNXR44311_i), EC 4.2.1.-
   H2O + (2E,6Z,9Z,12Z,15Z,18Z)-Tetracosahexa-2,6,9,12,15,18-enoyl-CoA <=> (6Z,9Z,12Z,15Z,18Z)-3-Hydroxytetracosapenta-6,9,12,15,18-enoyl-CoA  (intracellular)
   Genes: AgaP_AGAP007784

5. R07765 (MNXR1839_i), EC 1.3.1.93
   H(+) + NADH(2-) + (2E)-Octadecenoyl-[acp] <=> Octadecanoyl-[acyl-carrier protein] + NAD(+)  (intracellular)
   Genes: AgaP_AGAP010714

6. Acyl-[acyl-carrier-protein],hydrogen-donor:oxygen oxidoreductase (MNXR59480_i), EC 1.14.19.2
   Oleoyl-[acyl-carrier protein] + 2 H2O + an oxidized electron acceptor <=> Octadecanoyl-[acyl-carrier protein] + AH2 + dioxygen  (intracellular)
   Genes: AgaP_AGAP001713 or AgaP_AGAP003049 or AgaP_AGAP003050 or AgaP_AGAP003051 or AgaP_AGAP003418

7. Linoleoyl-CoA, hydrogen-donor:oxygen oxidoreductase (MNXR59541_i), EC 1.14.19.3
   2 H2O + gamma-linolenoyl-CoA(4-) + an oxidized electron acceptor <=> AH2 + dioxygen + linoleoyl-CoA(4-)  (intracellular)

8. steroyl-CoA,hydrogen-donor:oxygen oxidoreductase (MNXR14994_i), EC 1.14.19.1
   2 H(+) + 2 ferrocytochrome b5 + stearoyl-CoA(4-) + dioxygen <=> 2 ferricytochrome b5 + 2 H2O + oleoyl-CoA(4-)  (intracellular)
   Genes: AgaP_AGAP001713 or AgaP_AGAP003049 or AgaP_AGAP003050 or AgaP_AGAP003051 or AgaP_AGAP003418 or MetaCyc_GDCH_26142_MONOMER or MetaCyc_GDCH_27875_MONOMER or MetaCyc_GDCH_27880_MONOMER or MetaCyc_GDCH_27881_MONOMER or MetaCyc_GDCH_28330_MONOMER

9. Oleoyl-CoA hydrolase (MNXR1991_i), EC 3.1.2.-, 3.1.2.2, 3.1.2.20
   H2O + oleoyl-CoA(4-) <=> H(+) + CoA + oleate  (intracellular)

10. R07936 (MNXR44303_i), EC 1.1.1.211
   H(+) + NADH(2-) + (6Z,9Z,12Z,15Z,18Z,21Z)-3-Oxotetracosahexa-6,9,12,15,18,21-enoyl-CoA <=> NAD(+) + (6Z,9Z,12Z,15Z,18Z,21Z)-3-Hydroxytetracosahexa-6,9,12,15,18,21- enoyl-CoA  (intracellular)
   Genes: AgaP_AGAP007784

11. R07935 (MNXR44302_i), EC 4.2.1.-, 4.2.1.74
   H2O + (2E,6Z,9Z,12Z,15Z,18Z,21Z)-Tetracosahepta-2,6,9,12,15,18,21-enoyl- CoA <=> (6Z,9Z,12Z,15Z,18Z,21Z)-3-Hydroxytetracosahexa-6,9,12,15,18,21- enoyl-CoA  (intracellular)
   Genes: AgaP_AGAP007784

12. R07950 (MNXR60587_i), EC 1.3.3.6
   FAD + (6Z,9Z,12Z,15Z,18Z)-Tetracosapentaenoyl-CoA <=> FADH2 + (2E,6Z,9Z,12Z,15Z,18Z)-Tetracosahexa-2,6,9,12,15,18-enoyl-CoA  (intracellular)
   Genes: AgaP_AGAP007958 or AgaP_AGAP008016 or AgaP_AGAP011798

13. R07760 (MNXR55317_i), EC 4.2.1.-, 4.2.1.134, 4.2.1.17, 4.2.1.74
   H2O + trans-2-octadecenoyl-CoA(4-) <=> 3-hydroxyoctadecanoyl-CoA(4-)  (intracellular)
   Genes: AgaP_AGAP003814 or AgaP_AGAP003815

14. R07764 (MNXR148_i), EC 4.2.1.134
   H2O + (2E)-Octadecenoyl-[acp] <=> 3-Hydroxyoctadecanoyl-[acp]  (intracellular)
   Genes: AgaP_AGAP003814 or AgaP_AGAP003815

15. R07761 (MNXR60505_i), EC 1.3.1.-, 1.3.1.38
   H(+) + NADPH + trans-2-octadecenoyl-CoA(4-) <=> stearoyl-CoA(4-) + NADP(+)  (intracellular)
   Genes: AgaP_AGAP010714

16. R07934 (MNXR60578_i), EC 1.3.3.6
   FAD + (6Z,9Z,12Z,15Z,18Z,21Z)-Tetracosahexaenoyl-CoA <=> FADH2 + (2E,6Z,9Z,12Z,15Z,18Z,21Z)-Tetracosahepta-2,6,9,12,15,18,21-enoyl- CoA  (intracellular)
   Genes: AgaP_AGAP007958 or AgaP_AGAP008016 or AgaP_AGAP011798